Organism: Bacillus pumilus SAFR-032. Proteins placed by automatic annotation (unreviewed entries).

Member: N-acetylglucosaminyldiphosphoundecaprenol N-acetyl-beta-D-mannosaminyltransferase (EC 2.4.1.187). Genes: BPUM_3231 (A8FI17)
  UDP-N-acetyl-alpha-D-mannosamine + N-acetyl-alpha-D-glucosaminyl-di-trans,octa-cis-undecaprenyl diphosphate = N-acetyl-beta-D-mannosaminyl-(1->4)-N-acetyl-alpha-D-glucosaminyl di-trans,octa-cis-undecaprenyl diphosphate + UDP + H(+) [RHEA:16053]

Pathway: teichoic acid biosynthesis (cell wall biogenesis) in Bacillus pumilus SAFR-032.
